Lipoprotein biosynthesis (signal peptide cleavage) in Curtobacterium flaccumfaciens

Class: Protein modification. Proteins placed by automatic annotation (unreviewed entries).

Other members. Genes: lspA (EDF64_108149, A0A4R6DFT4)
